# Glycerophospholipid metabolism - Filifactor alocis
KEGG pathway faa00564
Organism: Filifactor alocis (Prokaryotes > Bacteria > Clostridia > Filifactor)
Projected from a reference pathway through KEGG orthologs, so not all of it need apply to this organism.
Class: Metabolism > Lipid metabolism

Phosphatidylethanolamine (PE) biosynthesis, PA => PS => PE (module M00093, complete in this genome)
1. Phosphatidate => CDP-diacylglycerol. CTP + Phosphatidate <=> Diphosphate + CDP-diacylglycerol (R01799, EC 2.7.7.41). Catalysed by phosphatidate cytidylyltransferase: cdsA (HMPREF0389_00111).
2. CDP-diacylglycerol => Phosphatidylserine. CDP-diacylglycerol + L-Serine <=> CMP + Phosphatidylserine (R01800, EC 2.7.8.8). Catalysed by CDP-diacylglycerol---serine O-phosphatidyltransferase: HMPREF0389_00003.
3. Phosphatidylserine => Phosphatidylethanolamine. Phosphatidylserine <=> Phosphatidylethanolamine + CO2 (R02055, EC 4.1.1.65). Catalysed by phosphatidylserine decarboxylase: psd (HMPREF0389_00004).

Further reactions
- sn-Glycerol 3-phosphate <=> Glycerone phosphate. sn-Glycerol 3-phosphate + NAD+ <=> Glycerone phosphate + NADH + H+ (R00842, EC 1.1.1.94). Catalysed by glycerol-3-phosphate dehydrogenase (NAD(P)+): HMPREF0389_00730.
- 1-Acyl-sn-glycerol 3-phosphate => Phosphatidate. Phosphatidate + CoA <=> 1-Acyl-sn-glycerol 3-phosphate + Acyl-CoA (R02241, EC 2.3.1.51). Catalysed by 1-acyl-sn-glycerol-3-phosphate acyltransferase: HMPREF0389_00754.
- sn-Glycerol 3-phosphate <=> Glycerone phosphate. sn-Glycerol 3-phosphate + NADP+ <=> Glycerone phosphate + NADPH + H+ (R00844, EC 1.1.1.94). Catalysed by glycerol-3-phosphate dehydrogenase (NAD(P)+): HMPREF0389_00730.
- sn-Glycerol 3-phosphate => 1-Acyl-sn-glycerol 3-phosphate. Acyl phosphate + sn-Glycerol 3-phosphate <=> 1-Acyl-sn-glycerol 3-phosphate + Orthophosphate (R12241, EC 2.3.1.275). Catalysed by acyl phosphate:glycerol-3-phosphate acyltransferase: plsY (HMPREF0389_01729).
- CDP-diacylglycerol => Phosphatidylglycerophosphate. CDP-diacylglycerol + sn-Glycerol 3-phosphate <=> CMP + Phosphatidylglycerophosphate (R01801, EC 2.7.8.5). Catalysed by CDP-diacylglycerol---glycerol-3-phosphate 3-phosphatidyltransferase: pgsA (HMPREF0389_00052).
- Phosphatidylglycerol => Cardiolipin. 2 Phosphatidylglycerol <=> Cardiolipin + Glycerol (R07390, EC 2.7.8.-). Catalysed by cardiolipin synthase A/B: HMPREF0389_01530.

Compounds on the reference map, across all species
Acyl-CoA; L-Serine; Acetaldehyde; sn-Glycerol 3-phosphate; Glycerone phosphate; Choline; Phosphatidylcholine; Ethanolamine; CDP-diacylglycerol; CDP-choline; Phosphatidylglycerol; Ethanolamine phosphate; Phosphatidylethanolamine; Phosphatidate; CDP-glycerol; CDP-ethanolamine; Choline phosphate; sn-Glycerol 1-phosphate; 1,2-Diacyl-sn-glycerol; sn-Glycero-3-phosphocholine; 1-Acyl-sn-glycerol 3-phosphate; 1-Phosphatidyl-D-myo-inositol; N-Methylethanolamine phosphate; sn-Glycero-3-phosphoethanolamine; Phosphatidyl-N-methylethanolamine; Acetylcholine; Phosphatidylserine; Acylglycerone phosphate; 1-Acylglycerophosphoinositol; L-Serine-phosphoethanolamine; Phosphatidylglycerophosphate; 2-Acyl-sn-glycerol 3-phosphate; 1-Acyl-sn-glycero-3-phosphocholine; 2-Acyl-sn-glycero-3-phosphocholine; Phosphatidyl-N-dimethylethanolamine; 1-Acyl-sn-glycero-3-phosphoethanolamine; 3-(O-Geranylgeranyl)-sn-glycerol 1-phosphate; 2,3-Bis-(O-geranylgeranyl)-sn-glycerol 1-phosphate; 2-Acyl-sn-glycero-3-phosphoethanolamine; 2-Acyl-sn-glycero-3-phosphoserine; Aminoacyl-phosphatidylglycerol; Cardiolipin; Triethanolamine; Diethanolamine; Phosphodimethylethanolamine; CDP-2,3-bis-(O-geranylgeranyl)-sn-glycerol; 1-Acyl-sn-glycero-3-phosphoserine; 1-Acyl-sn-glycero-3-phosphoglycerol; Monolysocardiolipin; Diacylglycerylhomoserine; Diacylglyceryl-N,N,N-trimethylhomoserine; 2,3-Bis-(O-geranylgeranyl)-sn-glycero-1-phospho-L-serine; 2,3-Bis-(O-phytanyl)-sn-glycerol 1-phosphate; Heptaprenylglyceryl phosphate; Heptaprenylglycerol; Diacetylheptaprenylglycerol

Modules complete in this genome
- Phosphatidylethanolamine (PE) biosynthesis, PA => PS => PE (M00093)

Related pathways
- Glycolysis / Gluconeogenesis; Glycine, serine and threonine metabolism; Glycerolipid metabolism; Pyruvate metabolism
